DUMP biosynthesis in Lachancea nothofagi CBS 11611

Class: Pyrimidine metabolism. Proteins placed by automatic annotation (unreviewed entries).

Sub-pathway: dUMP from dCTP (dUTP route)
Step 2 of 2: dUTP diphosphatase (EC 3.6.1.23). Genes: LANO_0F10000G (A0A1G4KA73)
  dUTP + H2O = dUMP + diphosphate + H(+) [RHEA:10248]
